Pathway: DNA replication - Thalassobellus suaedae
KEGG pathway tsx03030
Organism: Thalassobellus suaedae (Prokaryotes > Bacteria > Bacteroidota > Thalassobellus)
The steps and any description are KEGG's general ones. This genome's genes are matched to them by orthology.
Only part of this genome's gene assignments is listed here.
Class: Genetic Information Processing > Replication and repair

## Genes
- ligA (RHP49_12375): (GenBank) NAD-dependent DNA ligase LigA [K01972; EC 6.5.1.2]
- dnaB (RHP49_01055): (GenBank) replicative DNA helicase [K02314; EC 5.6.2.3]
- dnaG (RHP49_04665): (GenBank) DNA primase [K02316; EC 2.7.7.101]
- polA (RHP49_08620): (GenBank) DNA polymerase I [K02335; EC 2.7.7.7]
- dnaE (RHP49_05105): (GenBank) DNA polymerase III subunit alpha [K02337; EC 2.7.7.7]
- dnaE (RHP49_13910): (GenBank) DNA polymerase III subunit alpha [K02337; EC 2.7.7.7]
- dnaE (RHP49_16855): (GenBank) DNA polymerase III subunit alpha [K02337; EC 2.7.7.7]
- dnaN (RHP49_12970): (GenBank) DNA polymerase III subunit beta [K02338; EC 2.7.7.7]
- holA (RHP49_14800): (GenBank) DNA polymerase III subunit delta [K02340; EC 2.7.7.7]
- RHP49_06970: DNA polymerase III subunit delta' [K02341; EC 2.7.7.7]
- RHP49_00900: exonuclease domain-containing protein [K02342; EC 2.7.7.7]
- RHP49_11865: 3'-5' exonuclease [K02342; EC 2.7.7.7]
- RHP49_13045: 3'-5' exonuclease [K02342; EC 2.7.7.7]
- RHP49_13895: exonuclease domain-containing protein [K02342; EC 2.7.7.7]
- RHP49_14165: 3'-5' exonuclease [K02342; EC 2.7.7.7]
- RHP49_16870: exonuclease domain-containing protein [K02342; EC 2.7.7.7]
- ssb (RHP49_05645): single-strand DNA-binding protein [K03111]
- ssb (RHP49_08170): single-strand DNA-binding protein [K03111]
- ssb (RHP49_13830): single-strand DNA-binding protein [K03111]
- RHP49_07665: ribonuclease H family protein [K03469; EC 3.1.26.4]
- RHP49_10005: ribonuclease HII [K03470; EC 3.1.26.4]
